oxygenic photosynthesis

Organism: Arabidopsis thaliana Ler
Source: LerCyc enzyme list, placed on PMN pathways by enzyme name (computationally predicted pathway/genome database)

Identifier: PHOTOALL-PWY
Synonyms: C3 photosynthesis
Pathway class: Photosynthesis
Sub-pathways: Calvin-Benson-Bassham cycle; photosynthesis light reactions
Linked pathways: CO2 -> CO2 input
Expected taxonomic range: Glaucocystophyceae; Haptophyceae; Rhizaria; stramenopiles; Cryptophyta; Euglenozoa; Rhodophyta; Cyanobacteriota; Viridiplantae

Summary (from the reference record of this pathway):
Photosynthesis is a process in which energy from sunlight is harvested and used to fix CO2 into carbohydrates. Photosynthesis occurrs in bacteria, algae, phytoplankton and higher plants. During photosynthesis the solar energy is trapped by light-harvesting complexes, and used to split a donor molecule, generating high potential electrons that are channeled to NADP+, forming NADPH, which can be used to reduce CO2.

In oxygenic photosynthesis the donor molecule is water, resulting in the release of molecular dioxygen. Some bacteria perform anoxygenic photosynthesis, in which different donor molecules are used for production of high potential electrons. An example are phototrophic sufur bacteria, which use sulfide, releasing molecular sulfur as a by-product.

Photosynthesis is divided into two general subprocesses: the "light reactions" and the "dark reactions". The light reactions comprise the trapping of sunlight, the production of NADPH and ATP, and the release of molecular dioxygen (see photosynthesis light reactions).

The dark reactions, better known as the Calvin-Benson-Bassham cycle, comprise of the use of NADPH and ATP to fix CO2 and produce carbohydrates.

Reactions in order:
[photosynthesis light reactions]
1. hν [cytosol] + 2 plastoquinone + 4 H+ [out] + 2 H2O [in] => 2 plastoquinol + 4 H+ [in] + dioxygen [in] (EC 1.10.3.9; PSII-RXN)
   enzyme: photosystem II, encoded by GENE-AXX17_AT1G73790, GENE-AXX17_AT2G00930, GENE-AXX17_AT2G26680, GENE-AXX17_AT3G51250, GENE-AXX17_AT5G11180, GENE-AXX17_AT1G71600, GENE-AXX17_AT1G70920, GENE-AXX17_AT1G06320, GENE-AXX17_AT4G24640, GENE-AXX17_AT3G00540, GENE-AXX17_AT5G66530, GENE-AXX17_AT2G24900, GENE-AXX17_AT2G05440, GENE-AXX17_AT1G40380, GENE-AXX17_AT4G18120, GENE-AXX17_AT1G61700, GENE-AXX17_AT2G26920
2. a plastoquinol + 2 oxidized plastocyanin [in] + 2 H+ [out] => a plastoquinone + 4 H+ [in] + 2 reduced plastocyanin [in] (EC 7.1.1.6; PLASTOQUINOL--PLASTOCYANIN-REDUCTASE-RXN)
   enzyme: plastoquinol-plastocyanin reductase, encoded by GENE-AXX17_AT4G04070
3. hν [cytosol] + a reduced plastocyanin [in] + an oxidized ferredoxin [iron-sulfur] cluster [out] => an oxidized plastocyanin [in] + a reduced ferredoxin [iron-sulfur] cluster [out] (EC 1.97.1.12; RXN-15479)
   enzyme: photosystem I, encoded by GENE-AXX17_AT4G14440, GENE-AXX17_AT4G33090, GENE-AXX17_AT4G03480, GENE-AXX17_AT5G63630, GENE-AXX17_AT1G30810, GENE-AXX17_AT2G15560, GENE-AXX17_AT3G16940, GENE-AXX17_AT1G08200, GENE-AXX17_AT2G44530, GENE-AXX17_AT2G27420, GENE-AXX17_AT1G31980, GENE-AXX17_AT1G50290, GENE-AXX17_AT2G27430
4. NADP+ [out] + H+ [out] + 2 reduced ferredoxin [iron-sulfur] cluster [out] <=> 2 oxidized ferredoxin [iron-sulfur] cluster [out] + NADPH [out] (EC 1.18.1.2; 1.18.1.2-RXN)
   enzyme: ferredoxin-NADP+ reductase, encoded by GENE-AXX17_AT1G21000, GENE-AXX17_AT5G66120, GENE-AXX17_AT4G04730, GENE-AXX17_AT1G30990
[Calvin-Benson-Bassham cycle]
5. glycerone phosphate + D-glyceraldehyde 3-phosphate <=> β-D-fructofuranose 1,6-bisphosphate (EC 4.1.2.13; F16ALDOLASE-RXN)
   enzyme: fructose-bisphosphate aldolase, encoded by GENE-AXX17_AT2G16800, GENE-AXX17_AT5G03010, GENE-AXX17_AT3G47340, GENE-AXX17_AT4G30610, GENE-AXX17_AT4G30600, GENE-AXX17_AT4G44320, GENE-AXX17_AT2G33200, GENE-AXX17_AT2G00100
   follows step 13
6. β-D-fructofuranose 1,6-bisphosphate + H2O => β-D-fructofuranose 6-phosphate + phosphate (EC 3.1.3.11; F16BDEPHOS-RXN; location: periplasm (sensu Gram-negative Bacteria), cytosol)
   enzyme: fructose-1,6-bisphosphatase, encoded by GENE-AXX17_AT3G04680, GENE-AXX17_AT5G63980, GENE-AXX17_AT1G08770, GENE-AXX17_AT1G39530, GENE-AXX17_AT3G48450
7. β-D-fructofuranose 6-phosphate + D-glyceraldehyde 3-phosphate <=> D-erythrose 4-phosphate + D-xylulose 5-phosphate (EC 2.2.1.1; 2TRANSKETO-RXN)
   enzyme: transketolase, encoded by GENE-AXX17_AT3G55130, GENE-AXX17_AT4G00140, GENE-AXX17_AT2G42870
8. D-xylulose 5-phosphate <=> D-ribulose 5-phosphate (EC 5.1.3.1; RIBULP3EPIM-RXN)
   enzyme: ribulose-phosphate 3-epimerase, encoded by GENE-AXX17_AT3G00980, GENE-AXX17_AT5G60890, GENE-AXX17_AT1G56720
   follows step 16
9. D-ribulose 5-phosphate + ATP => H+ + D-ribulose-1,5-bisphosphate + ADP (EC 2.7.1.19; PHOSPHORIBULOKINASE-RXN)
   enzyme: phosphoribulokinase, encoded by GENE-AXX17_AT1G32760
   follows step 17
10. D-ribulose-1,5-bisphosphate + CO2 + H2O => 2 3-phospho-D-glycerate + 2 H+ (EC 4.1.1.39; RIBULOSE-BISPHOSPHATE-CARBOXYLASE-RXN)
   enzyme: ribulose bisphosphate carboxylase, encoded by GENE-AXX17_AT5G35730, GENE-AXX17_AT5G35720, GENE-AXX17_AT1G60950, GENE-AXX17_AT5G35740
11. 3-phospho-D-glycerate + ATP <=> 3-phospho-D-glyceroyl phosphate + ADP (EC 2.7.2.3; PHOSGLYPHOS-RXN)
   enzyme: phosphoglycerate kinase, encoded by GENE-AXX17_AT1G74350, GENE-AXX17_AT3G12840, GENE-AXX17_AT1G50870
12. 3-phospho-D-glyceroyl phosphate + NADPH + H+ => D-glyceraldehyde 3-phosphate + phosphate + NADP+ (EC 1.2.1.13; 1.2.1.13-RXN)
   enzyme: glyceraldehyde-3-phosphate dehydrogenase, encoded by GENE-AXX17_AT1G17080, GENE-AXX17_AT1G39030, GENE-AXX17_AT1G13340, GENE-AXX17_AT3G28980, GENE-AXX17_AT1G74330, GENE-AXX17_AT1G13910, GENE-AXX17_AT3G03530
13. D-glyceraldehyde 3-phosphate <=> glycerone phosphate (EC 5.3.1.1; TRIOSEPISOMERIZATION-RXN)
   enzyme: triose-phosphate isomerase, encoded by GENE-AXX17_AT3G50030, GENE-AXX17_AT2G16600
14. D-sedoheptulose 1,7-bisphosphate <=> glycerone phosphate + D-erythrose 4-phosphate (EC 4.1.2.13; SEDOBISALDOL-RXN)
   no enzyme is linked to this step in the database
15. H2O + D-sedoheptulose 1,7-bisphosphate => D-sedoheptulose 7-phosphate + phosphate (EC 3.1.3.37; SEDOHEPTULOSE-BISPHOSPHATASE-RXN)
   enzyme: sedoheptulose bisphosphatase, encoded by GENE-AXX17_AT3G50430
16. D-sedoheptulose 7-phosphate + D-glyceraldehyde 3-phosphate <=> D-ribose 5-phosphate + D-xylulose 5-phosphate (EC 2.2.1.1; 1TRANSKETO-RXN)
   enzyme: transketolase, encoded by GENE-AXX17_AT3G55130, GENE-AXX17_AT4G00140, GENE-AXX17_AT2G42870
17. D-ribose 5-phosphate <=> D-ribulose 5-phosphate (EC 5.3.1.6; RIB5PISOM-RXN)
   enzyme: ribose-5-phosphate isomerase, encoded by GENE-AXX17_AT2G00270, GENE-AXX17_AT1G65300, GENE-AXX17_AT5G42650, GENE-AXX17_AT3G04360, GENE-AXX17_AT3G04260

Genes (77): GENE-AXX17_AT1G73790, GENE-AXX17_AT2G00930, GENE-AXX17_AT2G26680, GENE-AXX17_AT3G51250, GENE-AXX17_AT5G11180, GENE-AXX17_AT1G71600, GENE-AXX17_AT1G70920, GENE-AXX17_AT1G06320, GENE-AXX17_AT4G24640, GENE-AXX17_AT3G00540, GENE-AXX17_AT5G66530, GENE-AXX17_AT2G24900, GENE-AXX17_AT2G05440, GENE-AXX17_AT1G40380, GENE-AXX17_AT4G18120, GENE-AXX17_AT1G61700, GENE-AXX17_AT2G26920, GENE-AXX17_AT4G04070, GENE-AXX17_AT4G14440, GENE-AXX17_AT4G33090, GENE-AXX17_AT4G03480, GENE-AXX17_AT5G63630, GENE-AXX17_AT1G30810, GENE-AXX17_AT2G15560, GENE-AXX17_AT3G16940, GENE-AXX17_AT1G08200, GENE-AXX17_AT2G44530, GENE-AXX17_AT2G27420, GENE-AXX17_AT1G31980, GENE-AXX17_AT1G50290, GENE-AXX17_AT2G27430, GENE-AXX17_AT1G21000, GENE-AXX17_AT5G66120, GENE-AXX17_AT4G04730, GENE-AXX17_AT1G30990, GENE-AXX17_AT2G16800, GENE-AXX17_AT5G03010, GENE-AXX17_AT3G47340, GENE-AXX17_AT4G30610, GENE-AXX17_AT4G30600, GENE-AXX17_AT4G44320, GENE-AXX17_AT2G33200, GENE-AXX17_AT2G00100, GENE-AXX17_AT3G04680, GENE-AXX17_AT5G63980, GENE-AXX17_AT1G08770, GENE-AXX17_AT1G39530, GENE-AXX17_AT3G48450, GENE-AXX17_AT3G55130, GENE-AXX17_AT4G00140, GENE-AXX17_AT2G42870, GENE-AXX17_AT3G00980, GENE-AXX17_AT5G60890, GENE-AXX17_AT1G56720, GENE-AXX17_AT1G32760, GENE-AXX17_AT5G35730, GENE-AXX17_AT5G35720, GENE-AXX17_AT1G60950, GENE-AXX17_AT5G35740, GENE-AXX17_AT1G74350, GENE-AXX17_AT3G12840, GENE-AXX17_AT1G50870, GENE-AXX17_AT1G17080, GENE-AXX17_AT1G39030, GENE-AXX17_AT1G13340, GENE-AXX17_AT3G28980, GENE-AXX17_AT1G74330, GENE-AXX17_AT1G13910, GENE-AXX17_AT3G03530, GENE-AXX17_AT3G50030, GENE-AXX17_AT2G16600, GENE-AXX17_AT3G50430, GENE-AXX17_AT2G00270, GENE-AXX17_AT1G65300, GENE-AXX17_AT5G42650, GENE-AXX17_AT3G04360, GENE-AXX17_AT3G04260
